# FIGLA
Organism: Homo sapiens
Evidence: text mining, prediction, high-throughput screens or automatic expansion of pathway diagrams; not curated as such by hand
Identifier: Q6QHK4
Protein name: Factor in the germline alpha

Text-mined or predicted regulation:
- FIGLA (Factor in the germline alpha) induces transcription of FIGLA [ExTRI; PMID 22213070]
- Transcription factors without a cited paper, each regulates transcription of FIGLA: CTCF, EGR1, FOS, PRDM14, STAT1 [PAZAR, DoRothEA confidence D]; SATB1 [ReMap, DoRothEA confidence D]